A KEGG organism pathway
Organism: Methylibium sp. Pch-M (Prokaryotes > Bacteria > Betaproteobacteria > Methylibium)
The steps and any description are KEGG's general ones. This genome's genes are matched to them by orthology.
Only part of this genome's gene assignments is listed here.

[Reaction sequence 1]
1) CO2 + D-Ribulose 1,5-bisphosphate => 3-Phospho-D-glycerate. D-Ribulose 1,5-bisphosphate + CO2 + H2O <=> 2 3-Phospho-D-glycerate (R00024, EC 4.1.1.39). Catalysed by ribulose-bisphosphate carboxylase large chain: rbcL (C1M51_00820), rbcL (C1M51_03645); ribulose-bisphosphate carboxylase small chain: C1M51_00815, C1M51_03650.
2) 3-Phospho-D-glycerate => 3-Phospho-D-glyceroyl phosphate. ATP + 3-Phospho-D-glycerate <=> ADP + 3-Phospho-D-glyceroyl phosphate (R01512, EC 2.7.2.3). Catalysed by phosphoglycerate kinase: pgk (C1M51_03695), pgk (C1M51_10635).
3) 3-Phospho-D-glyceroyl phosphate => D-Glyceraldehyde 3-phosphate. D-Glyceraldehyde 3-phosphate + Orthophosphate + NAD+ <=> 3-Phospho-D-glyceroyl phosphate + NADH + H+ (R01061, EC 1.2.1.12). Catalysed by glyceraldehyde 3-phosphate dehydrogenase (phosphorylating): gap (C1M51_03690), gap (C1M51_10485).
4) D-Glyceraldehyde 3-phosphate <=> Glycerone phosphate (R01015, EC 5.3.1.1). Catalysed by triosephosphate isomerase (TIM): C1M51_01215.
5) D-Glyceraldehyde 3-phosphate + Glycerone phosphate => D-Fructose 1,6-bisphosphate. D-Fructose 1,6-bisphosphate <=> Glycerone phosphate + D-Glyceraldehyde 3-phosphate (R01068, EC 4.1.2.13). Catalysed by fructose-bisphosphate aldolase, class II: C1M51_03700, C1M51_10645.
6) D-Fructose 1,6-bisphosphate => D-Fructose 6-phosphate. D-Fructose 1,6-bisphosphate + H2O <=> D-Fructose 6-phosphate + Orthophosphate (R00762, EC 3.1.3.11). Catalysed by fructose-1,6-bisphosphatase I / sedoheptulose-1,7-bisphosphatase: C1M51_00805, C1M51_03675; fructose-1,6-bisphosphatase I: C1M51_03410.
7) D-Fructose 6-phosphate + D-Glyceraldehyde 3-phosphate <=> D-Erythrose 4-phosphate + D-Xylulose 5-phosphate (R01067, EC 2.2.1.1). Catalysed by transketolase: tkt (C1M51_03685), tkt (C1M51_10480).
8) D-Erythrose 4-phosphate + Glycerone phosphate => Sedoheptulose 1,7-bisphosphate. Sedoheptulose 1,7-bisphosphate <=> Glycerone phosphate + D-Erythrose 4-phosphate (R01829, EC 4.1.2.13). Catalysed by fructose-bisphosphate aldolase, class II: C1M51_03700, C1M51_10645.
9) From the product of step 7: D-Erythrose 4-phosphate + D-Fructose 6-phosphate => Sedoheptulose 7-phosphate + D-Glyceraldehyde 3-phosphate. Sedoheptulose 7-phosphate + D-Glyceraldehyde 3-phosphate <=> D-Erythrose 4-phosphate + D-Fructose 6-phosphate (R08575, EC 2.2.1.2). Catalysed by transaldolase: tal (C1M51_05090).
10) From the product of step 8: Sedoheptulose 1,7-bisphosphate => Sedoheptulose 7-phosphate. Sedoheptulose 1,7-bisphosphate + H2O <=> Sedoheptulose 7-phosphate + Orthophosphate (R01845, EC 3.1.3.11, 3.1.3.37). Catalysed by fructose-1,6-bisphosphatase I / sedoheptulose-1,7-bisphosphatase: C1M51_00805, C1M51_03675.
11) Sedoheptulose 7-phosphate + D-Glyceraldehyde 3-phosphate <=> D-Ribose 5-phosphate + D-Xylulose 5-phosphate (R01641, EC 2.2.1.1). Catalysed by transketolase: tkt.
12) D-Ribose 5-phosphate <=> D-Ribulose 5-phosphate (R01056, EC 5.3.1.6). Catalysed by ribose 5-phosphate isomerase A: C1M51_17030.
13) From the product of step 11: D-Xylulose 5-phosphate => D-Ribulose 5-phosphate. D-Ribulose 5-phosphate <=> D-Xylulose 5-phosphate (R01529, EC 5.1.3.1). Catalysed by ribulose-phosphate 3-epimerase: C1M51_03665, C1M51_07195.
14) D-Ribulose 5-phosphate => D-Ribulose 1,5-bisphosphate. ATP + D-Ribulose 5-phosphate <=> ADP + D-Ribulose 1,5-bisphosphate (R01523, EC 2.7.1.19). Catalysed by phosphoribulokinase: C1M51_00800, C1M51_03680.

[Reaction sequence 2]
1) Phosphoenolpyruvate + CO2 => Oxaloacetate. Orthophosphate + Oxaloacetate <=> H2O + Phosphoenolpyruvate + CO2 (R00345, EC 4.1.1.31). Catalysed by phosphoenolpyruvate carboxylase: C1M51_04615, C1M51_05900.
2) Oxaloacetate => (S)-Malate. (S)-Malate + NAD+ <=> Oxaloacetate + NADH + H+ (R00342, EC 1.1.1.37). Catalysed by malate dehydrogenase: C1M51_16820.

[Further reactions]
- (S)-Malate <=> Pyruvate + CO2. (S)-Malate + NADP+ <=> Pyruvate + CO2 + NADPH + H+ (R00216, EC 1.1.1.40). Catalysed by malate dehydrogenase (oxaloacetate-decarboxylating)(NADP+): C1M51_10220.

Name of this pathway: Carbon fixation in photosynthetic organisms - Methylibium sp. Pch-M
KEGG pathway metp00710
Class: Metabolism > Energy metabolism

[Modules complete in this genome]
- CAM (Crassulacean acid metabolism), dark (M00168)
- Reductive pentose phosphate cycle (Calvin cycle) (M00165)
